A KEGG organism pathway
Organism: Actinobacillus arthritidis (Prokaryotes > Bacteria > other Gammaproteobacteria > Actinobacillus)
Projected from a reference pathway through KEGG orthologs, so not all of it need apply to this organism.

## Reaction sequence 1
(1) Tetrahydrofolate <=> 5,10-Methylenetetrahydrofolate. 5,10-Methylenetetrahydrofolate + Glycine + H2O <=> Tetrahydrofolate + L-Serine (R00945, EC 2.1.2.1). Catalysed by glycine hydroxymethyltransferase: NYR89_01860.
(2) 5,10-Methylenetetrahydrofolate <=> 5,10-Methenyltetrahydrofolate. 5,10-Methylenetetrahydrofolate + NADP+ <=> 5,10-Methenyltetrahydrofolate + NADPH (R01220, EC 1.5.1.5). Catalysed by methylenetetrahydrofolate dehydrogenase (NADP+) / methenyltetrahydrofolate cyclohydrolase: folD (NYR89_04945).
(3) 5,10-Methenyltetrahydrofolate <=> 10-Formyltetrahydrofolate. 5,10-Methenyltetrahydrofolate + H2O <=> 10-Formyltetrahydrofolate + H+ (R01655, EC 3.5.4.9). Catalysed by methylenetetrahydrofolate dehydrogenase (NADP+) / methenyltetrahydrofolate cyclohydrolase: folD.
(4) 10-Formyltetrahydrofolate <=> Tetrahydrofolate. Tetrahydrofolate + Formate + ATP <=> ADP + Orthophosphate + 10-Formyltetrahydrofolate (R00943, EC 6.3.4.3). Catalysed by formate--tetrahydrofolate ligase: NYR89_04385.

## Further reactions
- S-Adenosyl-L-homocysteine => L-Homocysteine. S-Adenosyl-L-homocysteine + H2O <=> Adenosine + L-Homocysteine (R00192, EC 3.13.2.1). Catalysed by adenosylhomocysteinase: NYR89_05890.
- 5,10-Methylenetetrahydrofolate <=> Dihydrofolate. dUMP + 5,10-Methylenetetrahydrofolate <=> Dihydrofolate + dTMP (R02101, EC 2.1.1.45). Catalysed by thymidylate synthase: NYR89_06360.
- Dihydrofolate <=> Tetrahydrofolate. Tetrahydrofolate + NAD+ <=> Dihydrofolate + NADH + H+ (R00936, EC 1.5.1.3). Catalysed by dihydrofolate reductase: folA (NYR89_02685).
- Dihydrofolate <=> Tetrahydrofolate. Tetrahydrofolate + NADP+ <=> Dihydrofolate + NADPH + H+ (R00939, EC 1.5.1.3). Catalysed by dihydrofolate reductase: folA.
- 5,10-Methylenetetrahydrofolate => 5-Methyltetrahydrofolate. 5-Methyltetrahydrofolate + NAD+ <=> 5,10-Methylenetetrahydrofolate + NADH + H+ (R07168, EC 1.5.1.54). Catalysed by methylenetetrahydrofolate reductase (NADH): metF (NYR89_04645).
- Folinic acid => 5,10-Methenyltetrahydrofolate. ATP + Folinic acid + H+ <=> ADP + Orthophosphate + 5,10-Methenyltetrahydrofolate (R02301, EC 6.3.3.2). Catalysed by 5-formyltetrahydrofolate cyclo-ligase: NYR89_06395.
- 10-Formyltetrahydrofolate <=> Tetrahydrofolate. 10-Formyltetrahydrofolate + 1-(5'-Phosphoribosyl)-5-amino-4-imidazolecarboxamide <=> Tetrahydrofolate + 1-(5'-Phosphoribosyl)-5-formamido-4-imidazolecarboxamide (R04560, EC 2.1.2.3). Catalysed by phosphoribosylaminoimidazolecarboxamide formyltransferase / IMP cyclohydrolase: purH (NYR89_05170).
- Folate => Tetrahydrofolate. Tetrahydrofolate + 2 NAD+ <=> Folate + 2 NADH + 2 H+ (R00937, EC 1.5.1.3). Catalysed by dihydrofolate reductase: folA.
- Folate => Tetrahydrofolate. Tetrahydrofolate + 2 NADP+ <=> Folate + 2 NADPH + 2 H+ (R00940, EC 1.5.1.3). Catalysed by dihydrofolate reductase: folA.
- Folate <=> Dihydrofolate. Dihydrofolate + NAD+ <=> Folate + NADH + H+ (R02235, EC 1.5.1.3). Catalysed by dihydrofolate reductase: folA.
- Folate <=> Dihydrofolate. Dihydrofolate + NADP+ <=> Folate + NADPH + H+ (R02236, EC 1.5.1.3). Catalysed by dihydrofolate reductase: folA.

Name of this pathway: One carbon pool by folate - Actinobacillus arthritidis
KEGG pathway aart00670
Class: Metabolism > Metabolism of cofactors and vitamins

## Modules complete in this genome
- Tetrahydrofolate biosynthesis, GTP => THF (M00126)
- C1-unit interconversion, prokaryotes (M00140)
